EMBL GEMs Flavihumibacter solisilvae 3 3: genome-scale metabolic model of Flavihumibacter solisilvae 3 3
Built automatically with CarveMe from the RefSeq genome (Machado et al. 2018, PMID 30192979).

The model has 1643 reactions, 1202 metabolites and 773 genes. Metabolites by compartment: cytosol 852, periplasm 190, extracellular space 160.
The model file names no subsystems; reactions are grouped by the subsystem or pathway that their identifiers have in BiGG, VMH, KEGG or MetaCyc, so a group may be only a fragment of its pathway.

Subsystems (reactions, genes):
- Exchange and demand reactions: 158, 0
- Cofactor and Prosthetic Group Biosynthesis: 112, 99
- Glycerophospholipid metabolism: 111, 19
- Cell Envelope Biosynthesis: 105, 41
- Transport, Inner Membrane: 100, 43
- Alternate Carbon Metabolism: 96, 89
- Nucleotide Salvage Pathway: 93, 53
- Transport, Outer Membrane Porin: 75, 4
- Lipopolysaccharide Biosynthesis / Recycling: 74, 28
- Transport: 60, 34
- Membrane Lipid Metabolism: 42, 22
- Transport, extracellular: 37, 23
- Murein Recycling: 24, 16
- Arginine and proline metabolism: 24, 24
- Purine and Pyrimidine Biosynthesis: 23, 21
- Glycolysis / Gluconeogenesis: 23, 28
- Inorganic Ion Transport and Metabolism: 22, 15
- Tyrosine, Tryptophan, and Phenylalanine Metabolism: 21, 25
- Transport, Outer Membrane: 20, 8
- Methionine Metabolism: 20, 14
- Oxidative Phosphorylation: 20, 37
- Valine, leucine, and isoleucine metabolism: 18, 15
- Reactions with no subsystem: 17, 12
- Lysine metabolism: 16, 9
- Histidine metabolism: 15, 16
- Cysteine Metabolism: 13, 17
- Threonine and Lysine Metabolism: 12, 16
- Pentose phosphate pathway: 12, 15
- Murein Biosynthesis: 12, 7
- Nitrogen metabolism: 11, 9
- Folate Metabolism: 11, 12
- Alanine and Aspartate Metabolism: 9, 13
- Amino acids and related molecules: 9, 6
- Glycine and Serine Metabolism: 9, 12
- Citric Acid Cycle: 8, 9
- Aromatic Compound degradation: 6, 5
- Lipids: 6, 4
- Pyruvate metabolism: 6, 4
- Vitamins and Cofactor Biosynthesis: 6, 7
- Fatty Acid Metabolism: 6, 0
- Central Metabolism: 6, 12
- Glutamate metabolism: 6, 8
- NAD Metabolism: 6, 5
- 4 hydroxyphenylacetate catabolism: 5, 3
- Aromatic Compounds Degradation, B Ketoadipate pathway: 5, 4
- Carbohydrates and related molecules: 5, 5
- Methylglyoxal Metabolism: 5, 7
- Valine, leucine and isoleucine degradation: 5, 3
- Anaplerotic Reactions: 5, 6
- PHAs Metabolism: 4, 1
- Nucleotides and nucleic acids: 4, 5
- Amino Acid Metabolism: 4, 3
- Xylan Metabolism: 4, 1
- Glycine, serine, alanine, and threonine metabolism: 4, 4
- Aromatic Acid Breakdown: 3, 2
- Riboflavin metabolism: 3, 3
- Butanoate metabolism: 3, 5
- Nucleotide Metabolism: 3, 3
- TCA cycle: 3, 2
- Starch and sucrose metabolism: 3, 3
- Other Amino Acid Metabolism: 3, 2
- Folate biosynthesis: 3, 3
- Terpenoid backbone biosynthesis: 3, 2
- Putative Transporters: 3, 1
- Glyoxylate and dicarboxylate metabolism: 3, 3
- Tyrosine metabolism: 2, 1
- Galactose metabolism: 2, 1
- Fatty Acid Degradation: 2, 2
- Nucleotides: 2, 3
- Glycerolipid metabolism: 2, 4
- Redox Metabolism: 2, 3
- Alternate Carbon and Nitrogen source, Amines and Polyamines Metabolism: 2, 2
- Membrane bioenergetics: 2, 2
- Purine metabolism: 2, 2
- Pyrimidine metabolism: 2, 2
- Energy Metabolism: 2, 1
- Respiratory chain: 2, 3
- Glucan Metabolism: 2, 2
- Glutathione metabolism: 2, 2
- Laminarine Metabolism: 2, 2
- Fructose and mannose metabolism: 2, 2
- Oxidoreduction of electron transfer metabolites: 2, 14
- Biomass and maintenance functions: 2, 3
- Gluconeogenesis: 2, 1
- Respiration: 2, 3
- Pentose and glucuronate interconversions: 2, 1
- Glycogen and sucrose metabolism: 2, 2
- Benzoate degradation: 1, 1
- Propanoate metabolism: 1, 1
- IMP Biosynthesis: 1, 2
- Stickland Reaction: 1, 1
- Starch metabolism: 1, 1
- Phenylalanine, tyrosine and tryptophan biosynthesis: 1, 2
- Sulfur metabolism: 1, 1
- Urea cycle/amino group metabolism: 1, 1
- Glycine, serine and threonine metabolism: 1, 1
- Cellulose Metabolism: 1, 1
- Transport, ABC system: 1, 0
- Lysine biosynthesis: 1, 1
- UTP/CTP de novo Synthesis: 1, 1
- Phenylacetyl-CoA pathway: 1, 3
- Fatty acid activation: 1, 1
- Methane metabolism: 1, 2
- Glycolysis: 1, 2
- Membrane Metabolism: 1, 0
- Glyoxylate Metabolism: 1, 1
- Glycogen Metabolism: 1, 1
- Calvin cycle/Pentose phosphate pathway: 1, 1
- Citrate cycle (TCA cycle): 1, 1
- Polyprenyl Metabolism: 1, 0
- Other: 1, 0
- Nitrite metabolism: 1, 1
- Arabinogalactan biosynthesis: 1, 1
- Phenylalanine metabolism: 1, 5
- Vitamin B6 metabolism: 1, 1
- Pyridoxine Metabolism: 1, 1
- Raffinose Metabolism: 1, 2
- Alternate Carbon source: 1, 1
- FUM transport: 1, 1
- Phosphate and sulfur: 1, 2
- Lipopolysaccharide biosynthesis: 1, 1
- Cofactor and Prosthetic Group Metabolism: 1, 4
- Tryptophan metabolism: 1, 2

Biomass reaction Biomass reaction: 0.000215957 10-Formyltetrahydrofolate + 0.497466 L-Alanine + 0.000215957 S-Adenosyl-L-methionine + 0.286451 L-Arginine + 0.233442 L-Asparagine + 0.233442 L-Aspartate + 52.4155 ATP + 0.00504062 Calcium + 0.00504062 Chloride + 0.000557809 Coenzyme A + 9.68419e-05 Co2+ + 0.129292 CTP + 0.000686609 Cu2+ + 0.0886878 L-Cysteine + 0.0253397 DATP + 0.0261638 DCTP + 0.0261638 DGTP + 0.0253397 DTTP + 0.000215957 Flavin adenine dinucleotide oxidized + 0.00650293 Fe2+ + 0.00756142 Fe3+ + 0.254849 L-Glutamine + 0.254849 L-Glutamate + 0.59329 Glycine + 0.208303 GTP + 47.0666 H2O + 0.0917461 L-Histidine + 0.281354 L-Isoleucine + 0.189029 Potassium + 0.436303 L-Leucine + 0.332324 L-Lysine + 0.148832 L-Methionine + 0.00840103 Magnesium + 0.000215957 5,10-Methylenetetrahydrofolate + 0.000669178 Mn2+ + 9.68419e-05 Menaquinol 8 + 0.00177318 Nicotinamide adenine dinucleotide + 0.000432883 Nicotinamide adenine dinucleotide phosphate + 0.179414 L-Phenylalanine + 0.214074 L-Proline + 0.000215957 Pyridoxal 5'-phosphate + 0.000215957 Riboflavin + 0.208977 L-Serine + 0.004201 Sulfate + 0.000215957 5,6,7,8-Tetrahydrofolate + 0.000215957 Thiamine diphosphate + 0.245675 L-Threonine + 0.0550478 L-Tryptophan + 0.133541 L-Tyrosine + 0.0968419 Undecaprenyl-diphospho-N-acetylmuramoyl-(N-acetylglucosamine)-L-ala-D-glu-meso-2,6-diaminopimeloyl-D-ala-D-ala + 0.139553 UTP + 0.409798 L-Valine + 0.000330231 Zinc => 52.2462 ADP + 52.2462 H+ + 52.242 Phosphate + 0.749462 Diphosphate